One subsystem of EMBL GEMs Solemya velesiana gill symbiont, a genome-scale metabolic model of Solemya velesiana gill symbiont: 6 reactions and 3 genes.
The model file names no subsystems; reactions are grouped by the subsystem or pathway that their identifiers have in BiGG, VMH, KEGG or MetaCyc, so a group may be only a fragment of its pathway.

reaction | equation | compartment | EC | gene rule | PMID
Lysine oxygenase | L-Lysine + O2 -> CO2 + H+ + H2O + 5-Aminopentanamide | cytosol | 1.13.12.2 | - | -
APENTAMAH | H2O + 5-Aminopentanamide -> 5-Aminopentanoate + Ammonia | cytosol | 3.5.1.30 | - | -
5-aminopentanoate:2-oxoglutarate aminotransferase | 2-Oxoglutarate + 5-Aminopentanoate <-> L-Glutamate + 5-Oxopentanoate | cytosol | 2.6.1.48 | - | -
Glutarate-semialdehyde:NAD+ oxidoreductase | H2O + NAD+ + 5-Oxopentanoate -> 2 H+ + NADH + Glutarate | cytosol | 1.2.1.20 | WP_078484832.1 or WP_078485017.1 | -
Glutaryl-CoA synthetase | ATP + CoA + Glutarate -> ADP + Phosphate + Glutaryl-CoA | cytosol | 6.2.1.6 | WP_078484257.1 | -
Glutaryl-CoA dehydrogenase (citosol) | FAD + H+ + Glutaryl-CoA -> Crotonoyl-CoA + CO2 + FADH2 | cytosol | 1.3.99.7 | - | -

Genes: WP_078484257.1, WP_078484832.1, WP_078485017.1

Subsystem: Lysine metabolism